Cellulose biosynthesis

Organism: Gossypium raimondii
Source: Plant Reactome R-GRA-1119314; GO: cellulose biosynthetic process (GO:0030244)

Inferred computationally, by protein orthology, from the curated rice pathway; names of forms and residue numbers follow that pathway's proteins.

Parent pathway: Carbohydrate metabolism

Steps:

Reaction 1: Cellulose synthase (UDP-forming)
Equation: UDP-Glc [cytosol] + (1,4-beta-D-glucan) [plant-type cell wall] → UDP [cytosol] + (1,4-beta-D-glucan) [plant-type cell wall]
Catalyst: cellulose synthase [plasma membrane], cellulose synthase (UDP-forming) activity (EC 2.4.1.12)
Where:
  UDP-Glc = UDP-alpha-D-glucose(2-)
  cellulose synthase = any of Homologues of CESA1 - cellulose synthase A1 (LOC_OS05G08370.1), LOC105780982, LOC105800355, Homologues of CESA4 - cellulose synthase A4 (LOC_OS01G54620.1), Homologues of CESA8 - cellulose synthase A8 (LOC_OS07G10770.1), Homologues of CESA7 - cellulose synthase A7 (LOC_OS10G32980.1)
  Homologues of CESA1 - cellulose synthase A1 (LOC_OS05G08370.1) = any of LOC105767345, LOC105767346
  Homologues of CESA4 - cellulose synthase A4 (LOC_OS01G54620.1) = any of LOC105769076, LOC105776704
  Homologues of CESA8 - cellulose synthase A8 (LOC_OS07G10770.1) = any of LOC105788367, LOC105791773, LOC105790569
  Homologues of CESA7 - cellulose synthase A7 (LOC_OS10G32980.1) = any of LOC105766109, LOC105790486

Participating genes (11): LOC105766109, LOC105767345, LOC105767346, LOC105769076, LOC105776704, LOC105780982, LOC105788367, LOC105790486, LOC105790569, LOC105791773, LOC105800355